Organism: Flavobacterium columnare ATCC 49512. Proteins placed by automatic annotation (unreviewed entries).

Sub-pathway: dUMP from dCTP (dUTP route)
Step 2 of 2: dUTP diphosphatase (EC 3.6.1.23). Genes: dut (FCOL_09495, G8XBC8)
  dUTP + H2O = dUMP + diphosphate + H(+) [RHEA:10248]

Pathway: dUMP biosynthesis (pyrimidine metabolism) in Flavobacterium columnare ATCC 49512.
